A KEGG organism pathway
Organism: Sphingobacterium cellulitidis (Prokaryotes > Bacteria > Bacteroidota > Sphingobacterium)
Derived from the reference map by orthology, which does not show that the pathway is active here.
Only part of this genome's gene assignments is listed here.

## Reactions
  L-Aspartate <=> D-Aspartate (R00491, EC 5.1.1.13). Catalysed by aspartate racemase: ACF3OC_00710.

Name of this pathway: D-Amino acid metabolism - Sphingobacterium cellulitidis
KEGG pathway scel00470
Class: Metabolism > Metabolism of other amino acids
